A KEGG organism pathway
Organism: Thiomicrolovo sulfuroxydans (Prokaryotes > Bacteria > Campylobacterota > Thiomicrolovo)
The steps and any description are KEGG's general ones. This genome's genes are matched to them by orthology.
Only part of this genome's gene assignments is listed here.

## Reaction sequence 1
(1) L-Glutamate => L-Glutamyl 5-phosphate. ATP + L-Glutamate <=> ADP + L-Glutamyl 5-phosphate (R00239, EC 2.7.2.11). Catalysed by glutamate 5-kinase: proB (LOH54_00120), proB (LOH54_02265), proB (LOH54_04080).
(2) L-Glutamyl 5-phosphate => L-Glutamate 5-semialdehyde. L-Glutamate 5-semialdehyde + Orthophosphate + NADP+ <=> L-Glutamyl 5-phosphate + NADPH + H+ (R03313, EC 1.2.1.41). Catalysed by glutamate-5-semialdehyde dehydrogenase: LOH54_08745.
(3) L-Glutamate 5-semialdehyde <=> (S)-1-Pyrroline-5-carboxylate. L-Glutamate 5-semialdehyde <=> (S)-1-Pyrroline-5-carboxylate + H2O (R03314). Non-enzymatic.
(4) (S)-1-Pyrroline-5-carboxylate <=> L-Proline. L-Proline + NADP+ <=> (S)-1-Pyrroline-5-carboxylate + NADPH + H+ (R01251, EC 1.5.1.2). Catalysed by pyrroline-5-carboxylate reductase: LOH54_10565.

## Reaction sequence 2
(1) L-Proline => (S)-1-Pyrroline-5-carboxylate. L-Proline + Quinone <=> (S)-1-Pyrroline-5-carboxylate + Hydroquinone (R01253, EC 1.5.5.2). Catalysed by RHH-type transcriptional regulator, proline utilization regulon repressor / proline dehydrogenase / delta 1-pyrroline-5-carboxylate dehydrogenase: LOH54_02275.
(2) (S)-1-Pyrroline-5-carboxylate <=> L-Glutamate 5-semialdehyde. L-Glutamate 5-semialdehyde <=> (S)-1-Pyrroline-5-carboxylate + H2O (R03314). Non-enzymatic.
(3) L-Glutamate 5-semialdehyde => L-Glutamate. L-Glutamate 5-semialdehyde + NADP+ + H2O <=> L-Glutamate + NADPH + H+ (R13148, EC 1.2.1.88). Catalysed by RHH-type transcriptional regulator, proline utilization regulon repressor / proline dehydrogenase / delta 1-pyrroline-5-carboxylate dehydrogenase: LOH54_02275.

## Reaction sequence 3 (genes listed for only part of it)
(1) L-Arginine => Agmatine. L-Arginine <=> Agmatine + CO2 (R00566, EC 4.1.1.19). Catalysed by arginine decarboxylase: speA (LOH54_05190).
(2) Agmatine => Putrescine. Reaction R01157.
(3) New starting compound: S-Adenosyl-L-methionine => S-Adenosylmethioninamine. Reaction R00178.
(4) S-Adenosylmethioninamine + Putrescine => Spermidine. S-Adenosylmethioninamine + Putrescine <=> 5'-Methylthioadenosine + Spermidine (R01920, EC 2.5.1.16). Catalysed by spermidine synthase: LOH54_01270.

## Further reactions
* (S)-1-Pyrroline-5-carboxylate <=> L-Proline. L-Proline + NAD+ <=> (S)-1-Pyrroline-5-carboxylate + NADH + H+ (R01248, EC 1.5.1.2). Catalysed by pyrroline-5-carboxylate reductase: LOH54_10565.
* Agmatine => N-Carbamoylputrescine. Agmatine + H2O <=> N-Carbamoylputrescine + Ammonia (R01416, EC 3.5.3.12). Catalysed by agmatine deiminase: LOH54_03185.
* N-Carbamoylputrescine => Putrescine. N-Carbamoylputrescine + H2O <=> Putrescine + CO2 + Ammonia (R01152, EC 3.5.1.53). Catalysed by N-carbamoylputrescine amidase: aguB (LOH54_11455).
* Agmatine => N1-[(S)-3-amino-3-carboxypropyl]agmatine. N1-[(S)-3-amino-3-carboxypropyl]agmatine + NADP+ + H2O <=> Agmatine + L-Aspartate 4-semialdehyde + NADPH + H+ (R13291, EC 1.5.1.55). Catalysed by carboxyaminopropylagmatine dehydrogenase: LOH54_06055.
* N1-[(S)-3-amino-3-carboxypropyl]agmatine => N1-(3-Aminopropyl)agmatine. N1-[(S)-3-amino-3-carboxypropyl]agmatine <=> N1-(3-Aminopropyl)agmatine + CO2 (R13284, EC 4.1.1.127). Catalysed by carboxyaminopropylagmatine decarboxylase: nspC (LOH54_06065).
* L-Glutamate 5-semialdehyde => L-Glutamate. L-Glutamate 5-semialdehyde + NAD+ + H2O <=> L-Glutamate + NADH + H+ (R00245, EC 1.2.1.88). Catalysed by RHH-type transcriptional regulator, proline utilization regulon repressor / proline dehydrogenase / delta 1-pyrroline-5-carboxylate dehydrogenase: LOH54_02275.
* (S)-1-Pyrroline-5-carboxylate => L-Glutamate. (S)-1-Pyrroline-5-carboxylate + NAD+ + 2 H2O <=> L-Glutamate + NADH + H+ (R00707, EC 1.2.1.88). Catalysed by RHH-type transcriptional regulator, proline utilization regulon repressor / proline dehydrogenase / delta 1-pyrroline-5-carboxylate dehydrogenase: LOH54_02275.
* L-1-Pyrroline-3-hydroxy-5-carboxylate => Hydroxyproline. Hydroxyproline + NAD+ <=> L-1-Pyrroline-3-hydroxy-5-carboxylate + NADH + H+ (R03291, EC 1.5.1.2). Catalysed by pyrroline-5-carboxylate reductase: LOH54_10565.
* L-1-Pyrroline-3-hydroxy-5-carboxylate => Hydroxyproline. Hydroxyproline + NADP+ <=> L-1-Pyrroline-3-hydroxy-5-carboxylate + NADPH + H+ (R03293, EC 1.5.1.2). Catalysed by pyrroline-5-carboxylate reductase: LOH54_10565.
* L-4-Hydroxyglutamate semialdehyde => L-erythro-4-Hydroxyglutamate. L-erythro-4-Hydroxyglutamate + NADH + H+ <=> L-4-Hydroxyglutamate semialdehyde + NAD+ + H2O (R05051, EC 1.2.1.88). Catalysed by RHH-type transcriptional regulator, proline utilization regulon repressor / proline dehydrogenase / delta 1-pyrroline-5-carboxylate dehydrogenase: LOH54_02275.
* L-erythro-4-Hydroxyglutamate => (4R)-4-Hydroxy-2-oxoglutarate. L-erythro-4-Hydroxyglutamate + 2-Oxoglutarate <=> (4R)-4-Hydroxy-2-oxoglutarate + L-Glutamate (R05052, EC 2.6.1.1). Catalysed by aspartate aminotransferase: LOH54_05175.
* L-1-Pyrroline-3-hydroxy-5-carboxylate => L-erythro-4-Hydroxyglutamate. L-1-Pyrroline-3-hydroxy-5-carboxylate + NAD+ + 2 H2O <=> L-erythro-4-Hydroxyglutamate + NADH + H+ (R04444, EC 1.2.1.88). Catalysed by RHH-type transcriptional regulator, proline utilization regulon repressor / proline dehydrogenase / delta 1-pyrroline-5-carboxylate dehydrogenase: LOH54_02275.
* L-1-Pyrroline-3-hydroxy-5-carboxylate => L-erythro-4-Hydroxyglutamate. L-1-Pyrroline-3-hydroxy-5-carboxylate + NADP+ + 2 H2O <=> L-erythro-4-Hydroxyglutamate + NADPH + H+ (R04445, EC 1.2.1.88). Catalysed by RHH-type transcriptional regulator, proline utilization regulon repressor / proline dehydrogenase / delta 1-pyrroline-5-carboxylate dehydrogenase: LOH54_02275.

The pathway described above: Arginine and proline metabolism - Thiomicrolovo sulfuroxydans
KEGG pathway tsul00330
Class: Metabolism > Amino acid metabolism

## Modules complete in this genome
* Proline biosynthesis, glutamate => proline (M00015)
* Proline degradation, proline => glutamate (M00970)
